L-threonine biosynthesis in Christensenella hongkongensis

Class: Amino-acid biosynthesis. Proteins placed by automatic annotation (unreviewed entries).

Sub-pathway: L-threonine from L-aspartate
Step 1 of 5: aspartate kinase (EC 2.7.2.4). Genes: CHK_1472 (A0A0M2NLG7)
  L-aspartate + ATP = 4-phospho-L-aspartate + ADP [RHEA:23776]
Step 2 of 5: aspartate-semialdehyde dehydrogenase (EC 1.2.1.11). Genes: asd (CHK_1142, A0A0M2NFP5)
  L-aspartate 4-semialdehyde + phosphate + NADP(+) = 4-phospho-L-aspartate + NADPH + H(+) [RHEA:24284]
Step 3 of 5: homoserine dehydrogenase (EC 1.1.1.3). Genes: CHK_0845 (A0A0M2NHN9)
  L-homoserine + NADP(+) = L-aspartate 4-semialdehyde + NADPH + H(+) [RHEA:15761]
Step 5 of 5: threonine synthase (EC 4.2.3.1). Genes: CHK_0904 (A0A0M2NMU1)
  O-phospho-L-homoserine + H2O = L-threonine + phosphate [RHEA:10840]

Not placed at a step:
Member: 4-hydroxy-tetrahydrodipicolinate reductase (EC 1.17.1.8). Genes: dapB (CHK_1144, A0A0M2NK63)
  (S)-2,3,4,5-tetrahydrodipicolinate + NAD(+) + H2O = (2S,4S)-4-hydroxy-2,3,4,5-tetrahydrodipicolinate + NADH + H(+) [RHEA:35323]
  (S)-2,3,4,5-tetrahydrodipicolinate + NADP(+) + H2O = (2S,4S)-4-hydroxy-2,3,4,5-tetrahydrodipicolinate + NADPH + H(+) [RHEA:35331]
